Spast
Organism: Mus musculus (translated from human by orthology)
Evidence: text mining, prediction, high-throughput screens or automatic expansion of pathway diagrams; not curated as such by hand
Identifier: Q9QYY8
Protein name: Spastin

Text-mined or predicted regulation:
Cdk1 (Cyclin-dependent kinase 1) acts on Spast [NetworKIN; PMID 17570479]
Mapk1 (Mitogen-activated protein kinase 1) acts on Spast [NetworKIN; PMID 17570479]
Mapk8 acts on Spast [NetworKIN; PMID 17570479]
Hoxa10 (Homeobox protein Hox-A10) induces transcription of Spast [ExTRI; PMID 21757506]
Transcription factors without a cited paper, each regulates transcription of Spast: Cebpa, E2f4, Egr1, Esr1, Ets1, Foxp1, Hnf4a, Stat1, Znf263 [PAZAR, DoRothEA confidence D]; Ctcf [ARACNe-GTEx, PAZAR, DoRothEA confidence D]; Foxa1 [ENCODE-proximal, PAZAR, DoRothEA confidence D]
Phosphorylation at Ser101 by Cdk1 [KEA; PMID 17570479]